Organism: Leersia perrieri
Source: PlantRegMap
Method: promoter motif matches that lie in conserved elements or pass the FunTFBS conservation filter

Targets with a functional binding site (FunTFBS) (13):
LPERR04G01470, LPERR05G07750, LPERR03G25520, LPERR02G08290, LPERR01G31730, LPERR01G18390, LPERR03G34290, LPERR01G14050, LPERR06G10810, LPERR01G16250, LPERR08G12140, LPERR12G09310, LPERR03G03590

Targets with a motif in a conserved element (34):
LPERR08G01040, LPERR02G29690, LPERR02G25540, LPERR04G18070, LPERR02G25550, LPERR03G28250, LPERR08G03110, LPERR07G14770, LPERR01G38480, LPERR01G20030, LPERR07G17470, LPERR10G06410, LPERR12G13640, LPERR02G24870, LPERR12G00520, LPERR08G03600, LPERR03G31720, LPERR09G10440, LPERR10G07930, LPERR07G00360, LPERR09G07340, LPERR07G01880, LPERR07G01510, LPERR07G00860, LPERR05G11750,
LPERR01G19470, LPERR11G02710, LPERR02G24880, LPERR05G16740, LPERR03G29150, LPERR03G15560, LPERR02G01040, LPERR11G03170, LPERR01G20730

Regulon: LPERR01G25700 targets
